Peptidyl-diphthamide biosynthesis in Tauraco erythrolophus

Class: Protein modification. Proteins placed by automatic annotation (unreviewed entries).

Other members. Genes: N340_02605 (A0A093EWV2)
